Propanoate metabolism in Rubneribacter badeniensis
Subsystem of 2070688.3 (emmamglass/ProbioticsAndWomensHealth), a genome-scale metabolic model of Rubneribacter badeniensis. It holds 7 reactions and 11 genes.
The model file names no subsystems; reactions are grouped by the subsystem or pathway that their identifiers have in BiGG, VMH, KEGG or MetaCyc, so a group may be only a fragment of its pathway.
The model names genes by KEGG entries, such as rch:RUM_09930. These are probably homologs, not this organism's own genes.

1. ATP:propanoate adenyltransferase (rxn35418_c), EC 6.2.1.1, 6.2.1.17
   Propionate + ATP => Propionyladenylate + PPi  (cytosol)
   Genes: rch:RUM_09930 or ele:Elen_1701 or eyy:EGYY_13450

2. Propionyladenylate:Coa Propionyltransferase (rxn35424_c), EC 6.2.1.1, 6.2.1.17
   CoA + Propionyladenylate <=> AMP + H+ + Propionyl-CoA  (cytosol)
   Genes: rch:RUM_09930 or ele:Elen_1701 or eyy:EGYY_13450

3. 2-oxobutanoate:ferredoxin 2-oxidoreductase (CoA-propanoylating) (rxn14178_c), EC 1.2.7.1, 1.2.7.2
   2-Oxobutyrate + CoA + 2 Oxidizedferredoxin <=> Propionyl-CoA + CO2 + H+ + 2 Reducedferredoxin  (cytosol)
   Genes: gpa:GPA_10310 or gpa:GPA_10320 or gpa:GPA_10330 or gac:GACE_0697

4. PTAALT-RXN (rxn28107_c), EC 2.3.1.-, 2.3.1.222, 2.3.1.8
   Phosphate + Propionyl-CoA <=> CoA + Propionyl phosphate  (cytosol)
   Genes: ele:Elen_1728

5. ATP:propanoate phosphotransferase (rxn28091_c), EC 2.7.2.1, 2.7.2.15
   ATP + Propionate <=> Propionyl phosphate + ADP  (cytosol)
   Genes: ele:Elen_1729

6. 2-Oxobutanoate formate lyase (rxn35425_c), EC 2.3.1.-, 2.3.1.54
   CoA + 2-Oxobutyrate <=> Formate + Propionyl-CoA  (cytosol)
   Genes: clj:CLJU_c11830

7. 2-Hydroxybutyrate:NAD+ oxidoreductase (rxn00741_c), EC 1.1.1.27
   2-Hydroxybutyrate + NAD <=> NADH + H+ + 2-Oxobutyrate  (cytosol)
   Genes: gpa:GPA_06890

Genes: gpa:GPA_10310, gpa:GPA_10320, gpa:GPA_10330, gac:GACE_0697, rch:RUM_09930, ele:Elen_1701, eyy:EGYY_13450, ele:Elen_1729, gpa:GPA_06890, ele:Elen_1728, clj:CLJU_c11830